Organism: Ophiocordyceps sinensis. Proteins placed by automatic annotation (unreviewed entries).

Other members. Genes: G6O67_000884 (A0A8H4VAF5)

Pathway: pyridoxal 5'-phosphate salvage (cofactor metabolism) in Ophiocordyceps sinensis.
